Organism: Paeniglutamicibacter Y32M11, genome GCF_019285735.1 (Actinomycetota); 1 of 37 orthologous groups of one pathway present.

- MltE, Lytic murein transglycosylase or regulatory protein (may contain LysM/invasin domain), includes type III secretion system proteins IagB/IpgF/YsaH (COG0741): KUF55_RS06530 (WP_218818358.1, 506 aa)
Not found in this genome: FlgN (COG3418), LcrH (COG6021), LcrQ (COG6030), SctA (COG6009), SctB (COG6010), SctD (COG6011), SctE (COG5613), SctF (COG6012), SctG (COG3126), SctI (COG6013), SctJ (COG4669), SctK (COG6014), SctL (COG1317), SctN (COG1157), SctO (COG6015), SctP (COG6016), SctQ (COG1886), SctR (COG4790), SctS (COG4794), SctT (COG4791), SctU (COG4792), SctV (COG4789), SctW (COG6017), SycN (COG6023), TyeA (COG6024), YlqH (COG2257), YopE (COG6025), YopH (COG5599), YopM (COG4886), YopP (COG6026), YopR (COG6028), YopT (COG6029), YscB (COG6020), YscE (COG6019), YscG (COG6018), YscX (COG6022)

Pathway or system: Type III secretion system.
